Entner-Doudoroff shunt in Paragemmobacter aquarius
Subsystem of Gemmobacter-aquarius (paromita98/RECONSTRUCTION-OF-GENOME-SCALE-METABOLIC-MODEL), a genome-scale metabolic model of Paragemmobacter aquarius. It holds 5 reactions and 3 genes.

- 6-Phospho-D-gluconate -> H2O + 2-Keto-3-deoxy-6-phosphogluconate in the cytosol. 6-Phospho-D-gluconate hydro-lyase(2-dehydro-3-deoxy-6-phospho-D-gluconate-forming) (EC 4.2.1.12), encoded by NZ_CP028918_1_1930496_1932289.
- 2-Keto-3-deoxy-6-phosphogluconate <-> Pyruvate + Glyceraldehyde3-phosphate in the cytosol. 2-dehydro-3-deoxy-D-gluconate-6-phosphate D-glyceraldehyde-3-phosphate-lyase (EC 4.1.2.55, 4.1.2.14), encoded by NZ_CP028918_1_1932416_1933021.
- 2-Dehydro-3-deoxy-D-galactonate 6-phosphate <-> Pyruvate + Glyceraldehyde3-phosphate in the cytosol. 2-dehydro-3-deoxy-D-galactonate-6-phosphate D-glyceraldehyde-3-phosphate-lyase (pyruvate-forming) (EC 4.1.2.55, 4.1.2.14), encoded by NZ_CP028918_1_1932416_1933021.
- (2R)-2-hydroxy-4-oxopentanedioate <-> Pyruvate + Glyoxalate in the cytosol. D-4-Hydroxy-2-oxoglutarate glyoxylate-lyase (EC 4.1.1.112, 4.1.1.3, 7.2.4.2), encoded by NZ_CP028918_1_889833_886393.
- 6-Phospho-D-gluconate -> H2O + 2-Dehydro-3-deoxy-D-galactonate 6-phosphate in the cytosol. 6-Phospho-D-gluconate hydro-lyase(2-dehydro-3-deoxy-6-phospho-D-gluconate-forming) (EC 4.2.1.12), encoded by NZ_CP028918_1_1930496_1932289.

Genes: NZ_CP028918_1_1932416_1933021, NZ_CP028918_1_1930496_1932289, NZ_CP028918_1_889833_886393